# OB04G27680 targets (part 3 of 3)

Organism: Oryza brachyantha
Source: PlantRegMap
Method: promoter motif matches that lie in conserved elements or pass the FunTFBS conservation filter

Targets with a motif in a conserved element, continued:
OB04G34750, OB04G34770, OB04G35060, OB04G35080, OB04G35110, OB04G35160, OB04G35470, OB04G35530, OB04G35590, OB04G35630, OB04G35700, OB04G35720, OB04G35810, OB04G35860, OB04G35910, OB04G35980, OB04G36100, OB04G36140, OB04G36210, OB04G36430, OB04G36530, OB04G36590, OB04G36630, OB04G36660, OB04G36690,
OB04G36720, OB04G36820, OB04G36840, OB04G36910, OB04G36920, OB04G37070, OB04G37120, OB04G37460, OB04G37490, OB04G37580, OB04G37710, OB04G37800, OB04G37990, OB05G10100, OB05G10160, OB05G10200, OB05G10260, OB05G10320, OB05G10480, OB05G10770, OB05G10790, OB05G10840, OB05G10870, OB05G10960, OB05G10970,
OB05G10990, OB05G11070, OB05G11410, OB05G11760, OB05G11770, OB05G11790, OB05G11850, OB05G11880, OB05G11930, OB05G12020, OB05G12060, OB05G12090, OB05G12180, OB05G12280, OB05G12350, OB05G12360, OB05G12570, OB05G12580, OB05G12610, OB05G12630, OB05G12990, OB05G13140, OB05G13300, OB05G13310, OB05G13330,
OB05G13380, OB05G13560, OB05G13660, OB05G13680, OB05G13880, OB05G13980, OB05G14050, OB05G14060, OB05G14290, OB05G14410, OB05G14450, OB05G14640, OB05G14750, OB05G14770, OB05G14880, OB05G14950, OB05G14980, OB05G15310, OB05G15390, OB05G15610, OB05G15650, OB05G15790, OB05G16310, OB05G16350, OB05G16370,
OB05G16500, OB05G16510, OB05G16630, OB05G16780, OB05G16790, OB05G16860, OB05G17000, OB05G17150, OB05G17570, OB05G17960, OB05G18160, OB05G18240, OB05G18260, OB05G18300, OB05G18720, OB05G19180, OB05G19410, OB05G19520, OB05G19560, OB05G19600, OB05G19630, OB05G19650, OB05G19800, OB05G19830, OB05G20110,
OB05G20180, OB05G20270, OB05G20320, OB05G20540, OB05G20610, OB05G20630, OB05G20690, OB05G20720, OB05G20740, OB05G20790, OB05G20950, OB05G21130, OB05G21190, OB05G21300, OB05G21470, OB05G21540, OB05G21580, OB05G21590, OB05G21600, OB05G21930, OB05G22040, OB05G22050, OB05G22070, OB05G22080, OB05G22400,
OB05G22430, OB05G22740, OB05G22890, OB05G23180, OB05G23280, OB05G23310, OB05G23450, OB05G23500, OB05G23690, OB05G23720, OB05G23770, OB05G23830, OB05G23970, OB05G24230, OB05G24390, OB05G24400, OB05G24410, OB05G24450, OB05G24460, OB05G24640, OB05G24660, OB05G24780, OB05G25140, OB05G25210, OB05G25480,
OB05G25680, OB05G25830, OB05G25840, OB05G25900, OB05G25940, OB05G26070, OB05G26150, OB05G26240, OB05G26340, OB05G26420, OB05G26520, OB05G26530, OB05G26540, OB05G26630, OB05G26650, OB05G26770, OB05G26840, OB05G26900, OB05G26920, OB05G27000, OB05G27010, OB05G27050, OB05G27250, OB05G27260, OB05G27290,
OB05G27330, OB05G27550, OB05G27570, OB05G27640, OB05G27660, OB05G27710, OB05G27750, OB05G27760, OB05G27780, OB05G27820, OB05G27920, OB05G28010, OB05G28470, OB05G28620, OB05G28640, OB05G28650, OB05G28690, OB05G28700, OB05G28890, OB05G29020, OB05G29070, OB05G29090, OB05G29130, OB05G29260, OB05G29360,
OB05G29370, OB05G29450, OB05G29490, OB05G29520, OB05G29560, OB05G29820, OB05G29850, OB05G29990, OB05G30240, OB05G30500, OB05G30530, OB05G30560, OB05G30590, OB05G30600, OB05G30610, OB05G30640, OB05G30710, OB05G30740, OB05G30790, OB05G30810, OB05G30970, OB05G30980, OB05G30990, OB05G31170, OB05G31270,
OB05G31280, OB05G31430, OB05G31560, OB05G31640, OB05G31710, OB05G31720, OB05G31760, OB05G31850, OB05G31860, OB05G31870, OB05G32000, OB05G32030, OB05G32110, OB05G32120, OB05G32160, OB05G32260, OB05G32280, OB05G32300, OB05G32410, OB05G32480, OB05G32490, OB05G32600, OB05G32620, OB05G32690, OB05G32820,
OB05G32930, OB05G33020, OB05G33090, OB05G33110, OB05G33130, OB05G33170, OB05G33240, OB05G33280, OB05G33290, OB05G33350, OB05G33430, OB05G33500, OB05G33520, OB05G33600, OB05G33610, OB05G34070, OB05G34110, OB05G34220, OB05G34360, OB05G34700, OB05G35020, OB05G35100, OB05G35280, OB05G35340, OB05G35350,
OB05G35630, OB05G35790, OB06G10050, OB06G10060, OB06G10080, OB06G10120, OB06G10130, OB06G10210, OB06G10450, OB06G10860, OB06G11110, OB06G11170, OB06G11200, OB06G11230, OB06G11320, OB06G11410, OB06G11420, OB06G11450, OB06G11490, OB06G11540, OB06G11560, OB06G11570, OB06G11580, OB06G11640, OB06G11650,
OB06G11670, OB06G11830, OB06G11890, OB06G12090, OB06G12200, OB06G12250, OB06G12330, OB06G12370, OB06G12420, OB06G12540, OB06G12550, OB06G12690, OB06G12760, OB06G13020, OB06G13070, OB06G13150, OB06G13170, OB06G13190, OB06G13200, OB06G13210, OB06G13320, OB06G13470, OB06G13640, OB06G13700, OB06G13810,
OB06G13840, OB06G13850, OB06G13890, OB06G13920, OB06G14060, OB06G14110, OB06G14130, OB06G14180, OB06G14380, OB06G14420, OB06G14470, OB06G14710, OB06G14720, OB06G14770, OB06G14780, OB06G14790, OB06G14810, OB06G14840, OB06G15070, OB06G15150, OB06G15270, OB06G15520, OB06G15600, OB06G15660, OB06G15720,
OB06G15830, OB06G15870, OB06G16070, OB06G16130, OB06G16160, OB06G16250, OB06G16260, OB06G16410, OB06G16420, OB06G16440, OB06G16660, OB06G16740, OB06G16750, OB06G16820, OB06G16920, OB06G16990, OB06G17010, OB06G17290, OB06G17460, OB06G17510, OB06G17570, OB06G17600, OB06G17760, OB06G17860, OB06G17870,
OB06G17930, OB06G18020, OB06G18180, OB06G18190, OB06G18270, OB06G18360, OB06G18500, OB06G18570, OB06G18580, OB06G18600, OB06G18810, OB06G18970, OB06G18990, OB06G19040, OB06G19130, OB06G19190, OB06G19240, OB06G19320, OB06G19380, OB06G19510, OB06G19640, OB06G19650, OB06G19660, OB06G19690, OB06G19700,
OB06G19860, OB06G19930, OB06G20100, OB06G20120, OB06G20350, OB06G20470, OB06G20480, OB06G20550, OB06G20630, OB06G20640, OB06G20860, OB06G20930, OB06G21380, OB06G21390, OB06G21630, OB06G21700, OB06G21870, OB06G22130, OB06G22370, OB06G22430, OB06G22440, OB06G22470, OB06G23070, OB06G23100, OB06G23350,
OB06G23380, OB06G23420, OB06G23500, OB06G23580, OB06G23670, OB06G23680, OB06G23830, OB06G23940, OB06G23980, OB06G24110, OB06G24160, OB06G24210, OB06G24420, OB06G24840, OB06G24890, OB06G24930, OB06G25200, OB06G25270, OB06G25280, OB06G25320, OB06G25330, OB06G25620, OB06G25880, OB06G25930, OB06G25960,
OB06G25980, OB06G26020, OB06G26360, OB06G26400, OB06G26410, OB06G26460, OB06G26470, OB06G26480, OB06G26520, OB06G26710, OB06G26740, OB06G26930, OB06G27380, OB06G27390, OB06G27590, OB06G27680, OB06G27730, OB06G27800, OB06G27830, OB06G27920, OB06G27970, OB06G27990, OB06G28340, OB06G28360, OB06G28390,
OB06G28400, OB06G28430, OB06G28450, OB06G28470, OB06G28560, OB06G28570, OB06G28660, OB06G29020, OB06G29030, OB06G29320, OB06G29350, OB06G29460, OB06G29810, OB06G30010, OB06G30190, OB06G30220, OB06G30260, OB06G30290, OB06G30310, OB06G30370, OB06G30410, OB06G30590, OB06G30720, OB06G30770, OB06G30840,
OB06G30870, OB06G30970, OB06G31020, OB06G31030, OB06G31070, OB06G31160, OB06G31250, OB06G31300, OB06G31510, OB06G31520, OB06G31720, OB06G31730, OB06G31780, OB06G31890, OB06G32020, OB06G32150, OB06G32180, OB06G32250, OB06G32270, OB06G32540, OB06G32580, OB06G32750, OB06G32810, OB06G32860, OB06G32900,
OB06G32950, OB06G32990, OB06G33020, OB06G33040, OB06G33110, OB06G33120, OB06G33250, OB06G33300, OB06G33370, OB06G33390, OB06G33400, OB06G33460, OB06G33500, OB06G33560, OB06G33620, OB06G33690, OB06G33720, OB06G33730, OB06G33760, OB06G33950, OB06G33970, OB06G34170, OB06G34380, OB06G34390, OB06G34470,
OB06G34480, OB06G34760, OB06G34770, OB06G34780, OB06G34790, OB06G34830, OB06G34990, OB06G35040, OB06G35250, OB06G35270, OB06G35280, OB06G35310, OB06G35380, OB06G35470, OB06G35550, OB06G35570, OB06G35600, OB06G35740, OB06G35810, OB06G35860, OB06G35980, OB06G36020, OB06G36060, OB06G36070, OB07G10200,
OB07G10230, OB07G10320, OB07G10350, OB07G10500, OB07G10670, OB07G10710, OB07G10900, OB07G10930, OB07G11020, OB07G11050, OB07G11320, OB07G11330, OB07G11400, OB07G11590, OB07G12130, OB07G12220, OB07G12340, OB07G12410, OB07G12420, OB07G12550, OB07G12770, OB07G13020, OB07G13030, OB07G13140, OB07G13160,
OB07G13320, OB07G13330, OB07G13430, OB07G13450, OB07G13570, OB07G13710, OB07G13760, OB07G13780, OB07G13830, OB07G13840, OB07G13870, OB07G13940, OB07G13970, OB07G14050, OB07G14120, OB07G14170, OB07G14190, OB07G14230, OB07G14280, OB07G14340, OB07G14400, OB07G14410, OB07G14560, OB07G15060, OB07G15240,
OB07G15430, OB07G15530, OB07G15800, OB07G15840, OB07G15910, OB07G16050, OB07G16100, OB07G16380, OB07G16520, OB07G16670, OB07G16700, OB07G16850, OB07G16990, OB07G17200, OB07G17440, OB07G17550, OB07G17840, OB07G17870, OB07G18020, OB07G18040, OB07G18070, OB07G18110, OB07G18180, OB07G18250, OB07G18370,
OB07G18450, OB07G18710, OB07G18770, OB07G18780, OB07G19030, OB07G19040, OB07G19090, OB07G19250, OB07G19330, OB07G19390, OB07G19440, OB07G19720, OB07G19750, OB07G19880, OB07G19980, OB07G20110, OB07G20180, OB07G20580, OB07G20810, OB07G20820, OB07G21070, OB07G21080, OB07G21170, OB07G21500, OB07G21890,
OB07G21900, OB07G21940, OB07G22040, OB07G22090, OB07G22200, OB07G22430, OB07G22520, OB07G22630, OB07G22750, OB07G22820, OB07G22830, OB07G22960, OB07G23790, OB07G23820, OB07G23840, OB07G23970, OB07G24060, OB07G24080, OB07G24100, OB07G24110, OB07G24120, OB07G24340, OB07G24410, OB07G24480, OB07G24540,
OB07G24590, OB07G24610, OB07G24680, OB07G24740, OB07G24770, OB07G24780, OB07G24840, OB07G24870, OB07G24910, OB07G24980, OB07G25060, OB07G25070, OB07G25210, OB07G25290, OB07G25350, OB07G25510, OB07G25540, OB07G25600, OB07G25660, OB07G25750, OB07G25760, OB07G25910, OB07G25960, OB07G25980, OB07G26050,
OB07G26070, OB07G26090, OB07G26100, OB07G26290, OB07G26520, OB07G26590, OB07G26670, OB07G26950, OB07G27230, OB07G27320, OB07G27330, OB07G27360, OB07G27490, OB07G27720, OB07G27860, OB07G27870, OB07G28130, OB07G28180, OB07G28250, OB07G28440, OB07G28540, OB07G28590, OB07G28600, OB07G28620, OB07G28680,
OB07G28810, OB07G29070, OB07G29090, OB07G29240, OB07G29250, OB07G29430, OB07G29460, OB07G29480, OB07G29500, OB07G29510, OB07G29550, OB07G29560, OB07G29690, OB07G29800, OB07G29850, OB07G29870, OB07G30010, OB07G30050, OB07G30130, OB07G30260, OB07G30300, OB07G30400, OB07G30410, OB07G30420, OB07G30510,
OB07G30520, OB07G30540, OB07G30560, OB07G30600, OB07G30610, OB07G30640, OB07G30720, OB07G30740, OB07G30770, OB07G31100, OB07G31150, OB07G31170, OB07G31380, OB07G31420, OB07G31430, OB07G31490, OB07G31700, OB07G31740, OB07G31820, OB07G31850, OB07G31880, OB07G32000, OB07G32020, OB07G32080, OB07G32180,
OB07G32190, OB07G32250, OB07G32270, OB07G32360, OB07G32610, OB07G32640, OB07G32660, OB07G32780, OB07G32830, OB08G10010, OB08G10160, OB08G10230, OB08G10260, OB08G10720, OB08G10760, OB08G10780, OB08G10990, OB08G11050, OB08G11060, OB08G11070, OB08G11090, OB08G11110, OB08G11140, OB08G11200, OB08G11240,
OB08G11350, OB08G11380, OB08G11420, OB08G11440, OB08G11730, OB08G11930, OB08G11940, OB08G11980, OB08G12040, OB08G12190, OB08G12230, OB08G12390, OB08G12490, OB08G12600, OB08G12700, OB08G12890, OB08G12910, OB08G13100, OB08G13140, OB08G13170, OB08G13180, OB08G13260, OB08G13340, OB08G13640, OB08G13660,
OB08G13730, OB08G13840, OB08G13850, OB08G13880, OB08G13890, OB08G13930, OB08G13990, OB08G14010, OB08G14140, OB08G14360, OB08G14490, OB08G14830, OB08G14840, OB08G14870, OB08G14900, OB08G14950, OB08G14960, OB08G14970, OB08G15000, OB08G15060, OB08G15390, OB08G15440, OB08G15460, OB08G15940, OB08G15990,
OB08G16000, OB08G16110, OB08G16150, OB08G16190, OB08G16200, OB08G16270, OB08G16300, OB08G16440, OB08G16470, OB08G16890, OB08G17030, OB08G17100, OB08G17160, OB08G17350, OB08G17390, OB08G17410, OB08G17550, OB08G17760, OB08G17830, OB08G17950, OB08G17980, OB08G18070, OB08G18140, OB08G18180, OB08G18250,
OB08G18280, OB08G18870, OB08G19100, OB08G19300, OB08G19340, OB08G19350, OB08G19400, OB08G19600, OB08G19800, OB08G20080, OB08G20610, OB08G20850, OB08G21010, OB08G21030, OB08G21260, OB08G21350, OB08G21380, OB08G21430, OB08G21480, OB08G21570, OB08G21620, OB08G21870, OB08G21880, OB08G21990, OB08G22230,
OB08G22420, OB08G22860, OB08G22930, OB08G22980, OB08G23080, OB08G23090, OB08G23110, OB08G23120, OB08G23200, OB08G23280, OB08G23330, OB08G23430, OB08G23450, OB08G23580, OB08G23630, OB08G23920, OB08G23980, OB08G23990, OB08G24020, OB08G24150, OB08G24170, OB08G24220, OB08G24310, OB08G24420, OB08G24530,
OB08G24560, OB08G24630, OB08G24670, OB08G24790, OB08G24810, OB08G24960, OB08G25030, OB08G25100, OB08G25180, OB08G25190, OB08G25230, OB08G25260, OB08G25390, OB08G25400, OB08G25430, OB08G25590, OB08G25610, OB08G25640, OB08G25670, OB08G25750, OB08G25980, OB08G26000, OB08G26140, OB08G26150, OB08G26220,
OB08G26230, OB08G26400, OB08G26410, OB08G26440, OB08G26520, OB08G26570, OB08G26600, OB08G26610, OB08G26800, OB08G26940, OB08G26980, OB08G27020, OB08G27030, OB08G27060, OB08G27070, OB08G27090, OB08G27130, OB08G27300, OB08G27310, OB08G27440, OB08G27520, OB08G27560, OB08G27570, OB08G27600, OB08G27620,
OB08G27690, OB08G27880, OB08G27910, OB08G27940, OB08G27980, OB08G28050, OB08G28120, OB08G28140, OB08G28220, OB08G28320, OB08G28390, OB08G28410, OB08G28480, OB08G28490, OB08G28720, OB08G28740, OB08G29150, OB08G29190, OB08G29220, OB08G29230, OB08G29310, OB08G29340, OB08G29350, OB08G29400, OB08G29520,
OB08G29590, OB08G29710, OB08G29990, OB08G30150, OB08G30340, OB08G30380, OB08G30390, OB08G30500, OB08G30510, OB08G30530, OB08G30550, OB08G30560, OB08G30590, OB08G30620, OB08G30720, OB08G30730, OB08G30760, OB08G30850, OB08G30860, OB08G30870, OB08G30880, OB09G10040, OB09G10110, OB09G10150, OB09G10380,
OB09G10400, OB09G10690, OB09G10780, OB09G10850, OB09G11030, OB09G11040, OB09G11120, OB09G11440, OB09G11650, OB09G11740, OB09G12250, OB09G12320, OB09G12770, OB09G12790, OB09G12820, OB09G12840, OB09G12890, OB09G12900, OB09G13190, OB09G13290, OB09G13770, OB09G14090, OB09G14220, OB09G14340, OB09G14350,
OB09G14680, OB09G14930, OB09G14970, OB09G14980, OB09G15170, OB09G15220, OB09G15230, OB09G15320, OB09G15380, OB09G15410, OB09G15450, OB09G15640, OB09G15670, OB09G15740, OB09G15760, OB09G15820, OB09G15830, OB09G15840, OB09G15850, OB09G15970, OB09G16100, OB09G16170, OB09G16260, OB09G16330, OB09G16350,
OB09G16400, OB09G16440, OB09G16470, OB09G16560, OB09G16590, OB09G16720, OB09G16730, OB09G16760, OB09G16810, OB09G16870, OB09G16920, OB09G16940, OB09G16950, OB09G17000, OB09G17060, OB09G17080, OB09G17120, OB09G17180, OB09G17400, OB09G17460, OB09G17580, OB09G17600, OB09G17610, OB09G17750, OB09G17840,
OB09G17870, OB09G17880, OB09G17890, OB09G17900, OB09G17930, OB09G17940, OB09G18030, OB09G18050, OB09G18150, OB09G18180, OB09G18300, OB09G18340, OB09G18390, OB09G18460, OB09G18480, OB09G18730, OB09G18750, OB09G18840, OB09G18890, OB09G18950, OB09G19030, OB09G19100, OB09G19140, OB09G19370, OB09G19520,
OB09G19610, OB09G19660, OB09G19780, OB09G19800, OB09G19850, OB09G19900, OB09G19980, OB09G20000, OB09G20060, OB09G20390, OB09G20420, OB09G20770, OB09G20800, OB09G20890, OB09G21220, OB09G21440, OB09G21470, OB09G21500, OB09G21650, OB09G21680, OB09G21730, OB09G21790, OB09G21890, OB09G22060, OB09G22080,
OB09G22150, OB09G22260, OB09G22320, OB09G22670, OB09G22720, OB09G22980, OB09G23010, OB09G23100, OB09G23160, OB09G23180, OB09G23340, OB09G23380, OB09G23420, OB09G23440, OB09G23540, OB09G23660, OB09G23760, OB09G23890, OB09G23910, OB09G23960, OB09G24070, OB09G24110, OB09G24130, OB09G24160, OB09G24210,
OB09G24240, OB09G24330, OB09G24350, OB09G24380, OB09G24450, OB09G24510, OB09G24560, OB09G24590, OB09G24600, OB09G24620, OB09G24700, OB09G24710, OB09G24870, OB09G24880, OB09G25240, OB09G25380, OB09G25520, OB09G25550, OB09G25650, OB09G25670, OB09G25700, OB09G25900, OB09G25960, OB09G26010, OB09G26140,
OB09G26170, OB09G26330, OB09G26820, OB09G26890, OB09G26920, OB09G26930, OB09G27120, OB09G27190, OB10G10030, OB10G10150, OB10G10620, OB10G10680, OB10G11250, OB10G11340, OB10G11700, OB10G11710, OB10G11720, OB10G11770, OB10G11780, OB10G11800, OB10G11970, OB10G12370, OB10G12690, OB10G12730, OB10G12750,
OB10G12860, OB10G13090, OB10G13170, OB10G13360, OB10G13430, OB10G13460, OB10G13580, OB10G13690, OB10G14010, OB10G14110, OB10G14540, OB10G14570, OB10G14580, OB10G14780, OB10G15360, OB10G15390, OB10G15530, OB10G15540, OB10G15690, OB10G15750, OB10G15950, OB10G16000, OB10G16050, OB10G16260, OB10G16450,
OB10G16880, OB10G17000, OB10G17110, OB10G17170, OB10G17230, OB10G17380, OB10G17660, OB10G17790, OB10G17860, OB10G17950, OB10G18110, OB10G18450, OB10G18600, OB10G18790, OB10G18930, OB10G19430, OB10G19440, OB10G19450, OB10G19510, OB10G19530, OB10G19540, OB10G19550, OB10G19560, OB10G19750, OB10G19840,
OB10G19850, OB10G19880, OB10G19890, OB10G19910, OB10G19960, OB10G20010, OB10G20110, OB10G20170, OB10G20340, OB10G20420, OB10G20600, OB10G20620, OB10G20800, OB10G20930, OB10G21130, OB10G21450, OB10G21470, OB10G21880, OB10G22060, OB10G22110, OB10G22260, OB10G22320, OB10G22390, OB10G22580, OB10G22610,
OB10G22620, OB10G22700, OB10G22730, OB10G22740, OB10G22750, OB10G22810, OB10G22880, OB10G22990, OB10G23170, OB10G23180, OB10G23270, OB10G23330, OB10G23390, OB10G23470, OB10G23730, OB10G23780, OB10G23820, OB10G23850, OB10G23980, OB10G23990, OB10G24030, OB10G24100, OB10G24230, OB10G24330, OB10G24610,
OB10G24660, OB10G24690, OB10G24740, OB10G24770, OB10G24780, OB10G24810, OB10G24870, OB10G24950, OB10G25010, OB10G25310, OB10G25320, OB10G25650, OB10G25680, OB10G25750, OB10G25760, OB10G25790, OB10G25800, OB10G25810, OB10G25870, OB10G25940, OB10G26010, OB10G26040, OB10G26130, OB10G26140, OB10G26150,
OB10G26220, OB10G26230, OB10G26500, OB10G26520, OB10G26580, OB10G26660, OB10G26670, OB10G26690, OB10G26710, OB10G26720, OB10G26860, OB10G26880, OB10G26950, OB10G26960, OB10G27000, OB10G27020, OB10G27080, OB11G10200, OB11G10250, OB11G10390, OB11G10520, OB11G10630, OB11G10640, OB11G10690, OB11G10800,
OB11G10860, OB11G10910, OB11G11270, OB11G11420, OB11G11440, OB11G11690, OB11G11790, OB11G11880, OB11G11890, OB11G11950, OB11G11980, OB11G12080, OB11G12220, OB11G12240, OB11G12380, OB11G12590, OB11G12630, OB11G12790, OB11G12990, OB11G13070, OB11G13080, OB11G13160, OB11G13170, OB11G13180, OB11G13200,
OB11G13520, OB11G13660, OB11G13680, OB11G13810, OB11G14130, OB11G14400, OB11G14530, OB11G14610, OB11G14670, OB11G14740, OB11G15030, OB11G15500, OB11G15990, OB11G16530, OB11G16600, OB11G16800, OB11G17370, OB11G17490, OB11G17500, OB11G17800, OB11G17970, OB11G18150, OB11G18390, OB11G18420, OB11G18980,
OB11G19170, OB11G19520, OB11G19770, OB11G19800, OB11G20010, OB11G20420, OB11G20550, OB11G20630, OB11G20740, OB11G20770, OB11G20890, OB11G20900, OB11G20920, OB11G21060, OB11G21130, OB11G21250, OB11G21270, OB11G21400, OB11G21880, OB11G22070, OB11G22140, OB11G22150, OB11G22280, OB11G22420, OB11G22430,
OB11G22510, OB11G22520, OB11G22570, OB11G22590, OB11G22600, OB11G22880, OB11G22920, OB11G22930, OB11G23010, OB11G23050, OB11G23290, OB11G23480, OB11G23620, OB11G23670, OB11G23820, OB11G24340, OB11G24500, OB11G24580, OB11G24800, OB11G24970, OB11G25090, OB11G25100, OB11G25140, OB11G25180, OB11G25210,
OB11G25490, OB11G25890, OB11G26530, OB11G26570, OB11G26580, OB11G26820, OB11G26900, OB11G27060, OB11G27730, OB11G27870, OB11G27990, OB12G10040, OB12G10170, OB12G10250, OB12G10480, OB12G10550, OB12G10730, OB12G10790, OB12G10900, OB12G11110, OB12G11160, OB12G11560, OB12G11610, OB12G11620, OB12G11670,
OB12G11820, OB12G12030, OB12G12110, OB12G12190, OB12G12220, OB12G12260, OB12G12270, OB12G12610, OB12G12690, OB12G12860, OB12G12880, OB12G13030, OB12G13050, OB12G13060, OB12G13260, OB12G13300, OB12G13350, OB12G13370, OB12G13420, OB12G13510, OB12G13530, OB12G13640, OB12G13650, OB12G13720, OB12G13750,
OB12G14100, OB12G14110, OB12G14140, OB12G14180, OB12G14230, OB12G14240, OB12G14290, OB12G14350, OB12G14370, OB12G14450, OB12G14480, OB12G14560, OB12G14570, OB12G14660, OB12G14670, OB12G14710, OB12G14720, OB12G14730, OB12G14750, OB12G14930, OB12G15000, OB12G15040, OB12G15110, OB12G15130, OB12G15180,
OB12G15370, OB12G15560, OB12G16190, OB12G16390, OB12G16580, OB12G16610, OB12G16620, OB12G16680, OB12G16790, OB12G16940, OB12G16970, OB12G16980, OB12G17090, OB12G17350, OB12G17360, OB12G17620, OB12G17650, OB12G17750, OB12G18930, OB12G18980, OB12G19150, OB12G19280, OB12G19500, OB12G19510, OB12G19870,
OB12G19930, OB12G19960, OB12G19970, OB12G20180, OB12G20220, OB12G20420, OB12G20480, OB12G20540, OB12G20560, OB12G20580, OB12G20730, OB12G20750, OB12G20840, OB12G20910, OB12G20940, OB12G21300, OB12G21310, OB12G21390, OB12G21530, OB12G21540, OB12G21570, OB12G21710, OB12G21720, OB12G21800, OB12G21850,
OB12G21950, OB12G22160, OB12G22380, OB12G22390, OB12G22560, OB12G22690, OB12G22770, OB12G22790, OB12G22830, OB12G22850, OB12G22860, OB12G22900, OB12G22940, OB12G23280, OB12G23320, OB12G23410, OB12G23520, OB12G23620, OB12G23670, OB12G23680, OB12G23700, OB12G23860, OB12G23870, OB12G23900, OB12G23950,
OB12G24160, OB12G24250, OB12G24370, OB12G24590, OB12G24650, OB12G24680, OB12G24860, OB12G24900, OB12G24930, OB12G25080, OB12G25130, OB12G25190, OB12G25270, OB12G25280, OB12G25310, OB12G25320, OB12G25330, OB12G25530, OB12G25560, OB12G25740, OB12G26020, OB12G26030, OB12G26230, OB12G26740, OB12G26860,
OB_Ba0011H08.22
